One subsystem of EMBL GEMs Corynebacterium timonense 5401744, a genome-scale metabolic model of Corynebacterium timonense 5401744: 6 reactions.
The model file names no subsystems; reactions are grouped by the subsystem or pathway that their identifiers have in BiGG, VMH, KEGG or MetaCyc, so a group may be only a fragment of its pathway.

- Dodecanoate (n-C12:0) [extracellular space] -> Dodecanoate (n-C12:0) [periplasm]. Fatty acid (dodecanoate) transport via facilitated irreversible diffusion (extracellular to periplasm), no gene assigned.
- Fe-enterobactin [extracellular space] + H+ [periplasm] -> H+ [cytosol] + Fe-enterobactin [periplasm]. Fe-enterobactin transport via ton system (extracellular), no gene assigned.
- Octadecenoate (n-C18:1) [extracellular space] -> Octadecenoate (n-C18:1) [periplasm]. Octadecenoate (n-C18:1) transport via facilitated irreversible diffusion (extracellular to periplasm), no gene assigned.
- Protoheme [periplasm] -> Protoheme [extracellular space]. Protoheme transport irreversible out via diffusion (periplasm to extracellular), no gene assigned.
- H+ [periplasm] + Salmochelin-S4-Fe-III [extracellular space] -> H+ [cytosol] + Salmochelin-S4-Fe-III [periplasm]. Salmochelin S4 Fe III transport via ton system extracellular, no gene assigned.
- Uridine [extracellular space] <-> Uridine [periplasm]. Uridine transport via diffusion (extracellular to periplasm), no gene assigned.

Subsystem: Transport, Outer Membrane